XMP biosynthesis via de novo pathway in Klenkia taihuensis

Class: Purine metabolism. Proteins placed by automatic annotation (unreviewed entries).

Sub-pathway: XMP from IMP
Step 1 of 1: IMP dehydrogenase (EC 1.1.1.205). Genes: guaB (SAMN05661030_1131, A0A1I1JNL7)
  IMP + NAD(+) + H2O = XMP + NADH + H(+) [RHEA:11708]
